One subsystem of phaeogem Laminaria digitata MALE, a genome-scale metabolic model of Laminaria digitata: 3 reactions and 2 genes.

- adenosylcobinamide + ATP → H+ + adenosyl-cobinamide phosphate + ADP in the cytosol. Adenosyl cobinamide kinase, encoded by (L_digitata_M_contig94787_2_1) or (L_digitata_M_contig134608_1_1).
- H+ + adenosyl-cobinamide phosphate + GTP → adenosylcobinamide-GDP + diphosphate in the cytosol. Adenosyl cobinamide phosphate guanyltransferase, encoded by (L_digitata_M_contig94787_2_1) or (L_digitata_M_contig134608_1_1).
- a [reduced flavoprotein] + 2 [corrinoid adenosyltranferase]-cob(II)inamide → an [oxidized flavoprotein] + 2 H+ + 2 [corrinoid adenosyltranferase]-cob(I)inamide in the cytosol. RXN-19338, no gene assigned.

Genes: L_digitata_M_contig94787_2_1, L_digitata_M_contig134608_1_1

Subsystem: adenosylcobinamide-GDP salvage from cobinamide I